Organism: Halorientalis pallida. Proteins placed by automatic annotation (unreviewed entries).

Sub-pathway: D-glyceraldehyde 3-phosphate and glycerone phosphate from D-glucose
Step 2 of 4: glucose-6-phosphate isomerase (EC 5.3.1.9). Genes: pgi (EAF64_16625, A0A498KXA3)
  alpha-D-glucose 6-phosphate = beta-D-fructose 6-phosphate [RHEA:11816]

Sub-pathway: D-glyceraldehyde 3-phosphate from glycerone phosphate
Step 1 of 1: triose-phosphate isomerase (EC 5.3.1.1). Genes: tpiA (EAF64_09040, A0A498KW78)
  D-glyceraldehyde 3-phosphate = dihydroxyacetone phosphate [RHEA:18585]

Sub-pathway: pyruvate from D-glyceraldehyde 3-phosphate
Step 1 of 5: glyceraldehyde-3-phosphate dehydrogenase (phosphorylating) (EC 1.2.1.12); glyceraldehyde-3-phosphate dehydrogenase (NAD(P)(+)) (phosphorylating) (EC 1.2.1.59). Genes: gap (EAF64_05290, A0A498L1J2)
  D-glyceraldehyde 3-phosphate + phosphate + NAD(+) = (2R)-3-phospho-glyceroyl phosphate + NADH + H(+) [RHEA:10300]
  D-glyceraldehyde 3-phosphate + phosphate + NADP(+) = (2R)-3-phospho-glyceroyl phosphate + NADPH + H(+) [RHEA:10296]
Step 2 of 5: phosphoglycerate kinase (EC 2.7.2.3). Genes: pgk (EAF64_10580, A0A498L3A1)
  (2R)-3-phosphoglycerate + ATP = (2R)-3-phospho-glyceroyl phosphate + ADP [RHEA:14801]
Step 3 of 5: phosphoglycerate mutase (2,3-diphosphoglycerate-dependent) (EC 5.4.2.11); phosphoglycerate mutase (2,3-diphosphoglycerate-independent) (EC 5.4.2.12). Genes: gpmI (EAF64_04560, A0A498L3K1)
  (2R)-2-phosphoglycerate = (2R)-3-phosphoglycerate [RHEA:15901]
Step 4 of 5: phosphopyruvate hydratase (EC 4.2.1.11). Genes: eno (EAF64_18505, A0A498KRE8)
  (2R)-2-phosphoglycerate = phosphoenolpyruvate + H2O [RHEA:10164]
Step 5 of 5: pyruvate kinase (EC 2.7.1.40). Genes: pyk (EAF64_04655, A0A498L0X1)
  pyruvate + ATP = phosphoenolpyruvate + ADP + H(+) [RHEA:18157]

Pathway: glycolysis (carbohydrate degradation) in Halorientalis pallida.
